Vitamin B2 metabolism in Streptococcus dysgalactiae subsp equisimilis SK1250
Subsystem of AGORA2 Streptococcus dysgalactiae subsp equisimilis SK1250, a genome-scale metabolic model of Streptococcus dysgalactiae subsp equisimilis SK1250, version 2.01. It holds 6 reactions and 10 genes.

reaction | equation | compartment | EC | gene rule | PMID
FERO: Ferroxidase | 4 Fe2+ + 4 H+ + O2 → 4 Fe3+ + 2 H2O | cytosol | 1.16.3.1 | HMPREF9963_RS08745 | -
GTPDPK: GTP diphosphokinase | ATP + GTP → AMP + Guanosine 3-diphosphate 5-triphosphate + H+ | cytosol | 2.7.6.5 | HMPREF9963_RS02540 or (WP_003061235.1 or yjbM [WP_003054043.1] or HMPREF9963_RS05805) | -
NTD5_a: 5-Nucleotidase (dTMP) | H2O + NMN → phosphate + N-Ribosylnicotinamide | cytosol | 3.1.3.35, 3.1.3.5, 3.1.3.89 | HMPREF9963_RS05455 | -
RBFK: Riboflavin Kinase | ATP + Riboflavin → ADP + FMN + H+ | cytosol | 2.7.1.26 | 1005706.3.1360_17_19.peg | -
FMNAT: FMN Adenylyltransferase | ATP + FMN + H+ → FAD + Diphosphate | cytosol | 2.7.7.2 | 1005706.3.1360_17_19.peg | -
FMNRx: FMN reductase | FMN + H+ + NADH → Reduced FMN + NAD+ | cytosol | 1.5.1.29 | I6H74_RS07995 [WP_003061082.1] or WP_003061144.1 or WP_003059956.1 | -

Genes: HMPREF9963_RS08745, 1005706.3.1360_17_19.peg, I6H74_RS07995, WP_003061144.1, WP_003059956.1, HMPREF9963_RS02540, WP_003061235.1, yjbM, HMPREF9963_RS05805, HMPREF9963_RS05455